One subsystem of EMBL GEMs Lactobacillus selangorensis DSM 13344, a genome-scale metabolic model of Lactobacillus selangorensis DSM 13344: 9 reactions and 5 genes.
The model file names no subsystems; reactions are grouped by the subsystem or pathway that their identifiers have in BiGG, VMH, KEGG or MetaCyc, so a group may be only a fragment of its pathway.

1. S-adenosylhomocysteine nucleosidase, EC 3.2.2.9
   S-Adenosyl-L-homocysteine + H2O -> Adenine + S-Ribosyl-L-homocysteine  (cytosol)
   Genes: WP_057768690.1

2. Cystathionine g lyase, EC 4.4.1.1
   L-Cystathionine + H2O -> 2-Oxobutanoate + L-Cysteine + Ammonium  (cytosol)

3. Cystathionine b-lyase, EC 4.4.1.8
   L-Cystathionine + H2O -> L-Homocysteine + Ammonium + Pyruvate  (cytosol)
   Genes: WP_057770160.1 or WP_057770562.1

4. Cystathionine beta synthase, EC 4.2.1.22
   L-Homocysteine + L-Serine -> L-Cystathionine + H2O  (cytosol)

5. Methionine adenosyltransferase, EC 2.5.1.6
   ATP + H2O + L-Methionine -> S-Adenosyl-L-methionine + Phosphate + Diphosphate  (cytosol)
   Genes: WP_082617857.1

6. Methionine oxidation (spontaneous)
   Hydrogen peroxide + L-Methionine -> H2O + L-Methionine Sulfoxide  (cytosol)
   Genes: none (spontaneous)

7. L-methionine-S-oxide reductase, EC 1.8.4.14
   L-Methionine Sulfoxide + Reduced thioredoxin -> H2O + L-Methionine + Oxidized thioredoxin  (cytosol)
   Genes: WP_057768547.1

8. Methionine oxidation 2 (spontaneous)
   Hydrogen peroxide + L-Methionine -> H2O + L-methionine-R-sulfoxide  (cytosol)
   Genes: none (spontaneous)

9. L-methionine-R-sulfoxide reductase, EC 1.8.4.14
   L-methionine-R-sulfoxide + Reduced thioredoxin -> H2O + L-Methionine + Oxidized thioredoxin  (cytosol)
   Genes: WP_057768547.1

Subsystem: Methionine Metabolism